Gluconeogenesis in Diceros bicornis minor

Class: Carbohydrate biosynthesis. Proteins placed by automatic annotation (unreviewed entries).

Member: phosphoenolpyruvate carboxykinase (GTP) (EC 4.1.1.32). Genes: HPG69_007522 (A0A7J7EYN0), HPG69_002192 (A0A7J7FCE4)
  oxaloacetate + GTP = phosphoenolpyruvate + GDP + CO2 [RHEA:10388]
  L-seryl-[protein] + GTP = O-phospho-L-seryl-[protein] + GDP + H(+) [RHEA:64020]
Member: fructose-bisphosphatase (EC 3.1.3.11). Genes: HPG69_007635 (A0A7J7EB62)
  beta-D-fructose 1,6-bisphosphate + H2O = beta-D-fructose 6-phosphate + phosphate [RHEA:11064]
Member: glucose-6-phosphatase (EC 3.1.3.9). Genes: HPG69_004836 (A0A7J7E4T6), HPG69_015946 (A0A7J7EQI9)
  D-glucose 6-phosphate + H2O = D-glucose + phosphate [RHEA:16689]
Member: triose-phosphate isomerase (EC 5.3.1.1); methylglyoxal synthase (EC 4.2.3.3). Genes: HPG69_004052 (A0A7J7E983)
  D-glyceraldehyde 3-phosphate = dihydroxyacetone phosphate [RHEA:18585]
  dihydroxyacetone phosphate = methylglyoxal + phosphate [RHEA:17937]
